One subsystem of EMBL GEMs Wigglesworthia glossinidia endosymbiont of Glossina brevipalpis, a genome-scale metabolic model of Wigglesworthia glossinidia endosymbiont of Glossina brevipalpis: 11 reactions and 6 genes.
The model file names no subsystems; reactions are grouped by the subsystem or pathway that their identifiers have in BiGG, VMH, KEGG or MetaCyc, so a group may be only a fragment of its pathway.

reaction | equation | compartment | EC | gene rule | PMID
Murein D,D-endopeptidase (murein4px4px4p) (periplasm) | H2O + Three disacharide linked murein units (tetrapeptide crosslinked tetrapeptide (A2pm->D-ala) & tetrapeptide corsslinked tetrapeptide (A2pm->D-ala)) (middle of chain) => Three disacharide linked murein units (tetrapeptide crosslinked tetrapeptide (A2pm->D-ala), one uncrosslinked tetrapaptide) (middle of chain) | periplasm | - | - | -
Murein lytic transglycosylase (murein4px4p4p) (periplasm) | Three disacharide linked murein units (tetrapeptide crosslinked tetrapeptide (A2pm->D-ala), one uncrosslinked tetrapaptide) (middle of chain) => N-Acetyl-D-glucosamine(anhydrous)N-Acetylmuramyl-tetrapeptide + Two disacharide linked murein units, tetrapeptide corsslinked tetrapeptide (A2pm->D-ala) (middle of chain) | periplasm | - | WP_011069879.1 | -
N-Acetyl-D-glucosamine(anhydrous)N-Acetylmuramyl-tetrapeptide amidase (periplasm) | N-Acetyl-D-glucosamine(anhydrous)N-Acetylmuramyl-tetrapeptide + H2O => L-alanine-D-glutamate-meso-2,6-diaminoheptanedioate-D-alanine + N-Acetyl-D-glucosamine(anhydrous)N-Acetylmuramic acid | periplasm | - | WP_041943669.1 or WP_050702914.1 | -
Tetrapeptide L,D-carboxypeptidase (periplasm) | L-alanine-D-glutamate-meso-2,6-diaminoheptanedioate-D-alanine + H2O => L-alanine-D-glutamate-meso-2,6-diaminoheptanedioate + D-Alanine | periplasm | - | - | -
Murein D,D-endopeptidase (murein4px4p) (periplasm) | H2O + Two disacharide linked murein units, tetrapeptide corsslinked tetrapeptide (A2pm->D-ala) (middle of chain) => Two linked disacharide tetrapeptide murein units (uncrosslinked, middle of chain) | periplasm | - | - | -
Murein lytic transglycosylase (murein4p4p) (periplasm) | Two linked disacharide tetrapeptide murein units (uncrosslinked, middle of chain) => 2 N-Acetyl-D-glucosamine(anhydrous)N-Acetylmuramyl-tetrapeptide | periplasm | - | WP_011069879.1 | -
Murein L,D-endopeptidase (murein3px3p) (periplasm) | H2O + Two disacharide linked murein units, tripeptide crosslinked tripeptide (A2pm->A2pm) (middle of chain) => Two linked disacharide tripeptide murein units (uncrosslinked, middle of chain) | periplasm | - | WP_011069911.1 or WP_011069921.1 or WP_081420758.1 | -
Murein lytic transglycosylase (murein3p3p) (periplasm) | Two linked disacharide tripeptide murein units (uncrosslinked, middle of chain) => 2 N-Acetyl-D-glucosamine(anhydrous)N-Acetylmuramyl-tripeptide | periplasm | - | WP_011069879.1 | -
N-Acetyl-D-glucosamine(anhydrous)N-Acetylmuramyl-tripeptide amidase (periplasm) | N-Acetyl-D-glucosamine(anhydrous)N-Acetylmuramyl-tripeptide + H2O => L-alanine-D-glutamate-meso-2,6-diaminoheptanedioate + N-Acetyl-D-glucosamine(anhydrous)N-Acetylmuramic acid | periplasm | - | WP_041943669.1 or WP_050702914.1 | -
Murein L,D-endopeptidase (murein5px3p) (periplasm) | H2O + Two disacharide linked murein units, pentapeptide corsslinked tripeptide (A2pm->A2pm) (middle of chain) => Two linked disacharide pentapeptide and tripeptide murein units (uncrosslinked, middle of chain) | periplasm | - | WP_011069911.1 or WP_011069921.1 or WP_081420758.1 | -
Murein lytic transglycosylase (murein4p3p) (periplasm) | Two linked disacharide tetrapeptide and tripeptide murein units (uncrosslinked, middle of chain) => N-Acetyl-D-glucosamine(anhydrous)N-Acetylmuramyl-tripeptide + N-Acetyl-D-glucosamine(anhydrous)N-Acetylmuramyl-tetrapeptide | periplasm | - | WP_011069879.1 | -

Genes: WP_041943669.1, WP_050702914.1, WP_011069911.1, WP_011069921.1, WP_081420758.1, WP_011069879.1

Subsystem: Murein Recycling